Lipopolysaccharide biosynthesis in Shimia abyssi

Class: Bacterial outer membrane biogenesis. Proteins placed by automatic annotation (unreviewed entries).

Member: 3-deoxy-8-phosphooctulonate synthase (EC 2.5.1.55). Genes: kdsA (CLV88_101606, A0A2P8FKC4)
  D-arabinose 5-phosphate + phosphoenolpyruvate + H2O = 3-deoxy-alpha-D-manno-2-octulosonate-8-phosphate + phosphate [RHEA:14053]
